Fatty acid biosynthesis - Brucella pinnipedialis B2/94
KEGG pathway bpp00061
Organism: Brucella pinnipedialis B2/94 (Prokaryotes > Bacteria > Alphaproteobacteria > Brucella)
Derived from the reference map by orthology, which does not show that the pathway is active here.
Class: Metabolism > Lipid metabolism

Fatty acid biosynthesis, elongation (module M00083, complete in this genome)
Step 1: Acetyl-[acyl-carrier protein] + Malonyl-[acyl-carrier protein] => Acetoacetyl-[acp]. Acetyl-[acyl-carrier protein] + Malonyl-[acyl-carrier protein] <=> Acetoacetyl-[acp] + CO2 + Acyl-carrier protein (R04355, EC 2.3.1.179, 2.3.1.41). Catalysed by 3-oxoacyl-[acyl-carrier-protein] synthase I: fabB (BPI_I2229); 3-oxoacyl-[acyl-carrier-protein] synthase II: fabF (BPI_I490), BPI_I889, BPI_I890.
Step 2: Acetoacetyl-[acp] <=> (3R)-3-Hydroxybutanoyl-[acyl-carrier protein]. (3R)-3-Hydroxybutanoyl-[acyl-carrier protein] + NADP+ <=> Acetoacetyl-[acp] + NADPH + H+ (R04533, EC 1.1.1.100). Catalysed by 3-oxoacyl-[acyl-carrier protein] reductase: fabG-1 (BPI_I487), fabG-3 (BPI_II1068), BPI_II30, fabG (BPI_II378), BPI_II832.
Step 3: (3R)-3-Hydroxybutanoyl-[acyl-carrier protein] <=> But-2-enoyl-[acyl-carrier protein]. (3R)-3-Hydroxybutanoyl-[acyl-carrier protein] <=> But-2-enoyl-[acyl-carrier protein] + H2O (R04428, EC 4.2.1.59). Catalysed by 3-hydroxyacyl-[acyl-carrier protein] dehydratase / trans-2-decenoyl-[acyl-carrier protein] isomerase: fabA (BPI_I2230); 3-hydroxyacyl-[acyl-carrier-protein] dehydratase: fabZ (BPI_I1198).
Step 4: But-2-enoyl-[acyl-carrier protein] <=> Butyryl-[acp]. Butyryl-[acp] + NAD+ <=> But-2-enoyl-[acyl-carrier protein] + NADH + H+ (R04429, EC 1.3.1.9). Catalysed by enoyl-[acyl-carrier protein] reductase I: fabI-2 (BPI_I2228), fabI-1 (BPI_I451). Alternatively: Butyryl-[acp] + NADP+ <=> But-2-enoyl-[acyl-carrier protein] + NADPH + H+ (R04430, EC 1.3.1.10). Catalysed by enoyl-[acyl-carrier protein] reductase I: fabI-2, fabI-1.
Step 5: Butyryl-[acp] + Malonyl-[acyl-carrier protein] => 3-Oxohexanoyl-[acp]. Butyryl-[acp] + Malonyl-[acyl-carrier protein] <=> 3-Oxohexanoyl-[acp] + CO2 + Acyl-carrier protein (R04952, EC 2.3.1.179, 2.3.1.41). Catalysed by 3-oxoacyl-[acyl-carrier-protein] synthase I: fabB; 3-oxoacyl-[acyl-carrier-protein] synthase II: fabF, BPI_I889, BPI_I890.
Step 6: 3-Oxohexanoyl-[acp] <=> (3R)-3-Hydroxyhexanoyl-[acyl-carrier protein]. (3R)-3-Hydroxyhexanoyl-[acyl-carrier protein] + NADP+ <=> 3-Oxohexanoyl-[acp] + NADPH + H+ (R04953, EC 1.1.1.100). Catalysed by 3-oxoacyl-[acyl-carrier protein] reductase: fabG-1, fabG-3, BPI_II30, fabG, BPI_II832.
Step 7: (3R)-3-Hydroxyhexanoyl-[acyl-carrier protein] <=> trans-Hex-2-enoyl-[acp]. (3R)-3-Hydroxyhexanoyl-[acyl-carrier protein] <=> trans-Hex-2-enoyl-[acp] + H2O (R04954, EC 4.2.1.59). Catalysed by 3-hydroxyacyl-[acyl-carrier protein] dehydratase / trans-2-decenoyl-[acyl-carrier protein] isomerase: fabA; 3-hydroxyacyl-[acyl-carrier-protein] dehydratase: fabZ.
Step 8: trans-Hex-2-enoyl-[acp] <=> Hexanoyl-[acp]. Hexanoyl-[acp] + NAD+ <=> trans-Hex-2-enoyl-[acp] + NADH + H+ (R04955, EC 1.3.1.9). Catalysed by enoyl-[acyl-carrier protein] reductase I: fabI-2, fabI-1. Alternatively: Hexanoyl-[acp] + NADP+ <=> trans-Hex-2-enoyl-[acp] + NADPH + H+ (R04956, EC 1.3.1.10). Catalysed by enoyl-[acyl-carrier protein] reductase I: fabI-2, fabI-1.
Step 9: Hexanoyl-[acp] + Malonyl-[acyl-carrier protein] => 3-Oxooctanoyl-[acp]. Hexanoyl-[acp] + Malonyl-[acyl-carrier protein] <=> 3-Oxooctanoyl-[acp] + CO2 + Acyl-carrier protein (R04957, EC 2.3.1.179, 2.3.1.41). Catalysed by 3-oxoacyl-[acyl-carrier-protein] synthase I: fabB; 3-oxoacyl-[acyl-carrier-protein] synthase II: fabF, BPI_I889, BPI_I890.
Step 10: 3-Oxooctanoyl-[acp] <=> (3R)-3-Hydroxyoctanoyl-[acyl-carrier protein]. (3R)-3-Hydroxyoctanoyl-[acyl-carrier protein] + NADP+ <=> 3-Oxooctanoyl-[acp] + NADPH + H+ (R04536, EC 1.1.1.100). Catalysed by 3-oxoacyl-[acyl-carrier protein] reductase: fabG-1, fabG-3, BPI_II30, fabG, BPI_II832.
Step 11: (3R)-3-Hydroxyoctanoyl-[acyl-carrier protein] <=> trans-Oct-2-enoyl-[acp]. (3R)-3-Hydroxyoctanoyl-[acyl-carrier protein] <=> trans-Oct-2-enoyl-[acp] + H2O (R04537, EC 4.2.1.59). Catalysed by 3-hydroxyacyl-[acyl-carrier protein] dehydratase / trans-2-decenoyl-[acyl-carrier protein] isomerase: fabA; 3-hydroxyacyl-[acyl-carrier-protein] dehydratase: fabZ.
Step 12: trans-Oct-2-enoyl-[acp] <=> Octanoyl-[acp]. Octanoyl-[acp] + NAD+ <=> trans-Oct-2-enoyl-[acp] + NADH + H+ (R04958, EC 1.3.1.9). Catalysed by enoyl-[acyl-carrier protein] reductase I: fabI-2, fabI-1. Alternatively: Octanoyl-[acp] + NADP+ <=> trans-Oct-2-enoyl-[acp] + NADPH + H+ (R04959, EC 1.3.1.10). Catalysed by enoyl-[acyl-carrier protein] reductase I: fabI-2, fabI-1.
Step 13: Octanoyl-[acp] + Malonyl-[acyl-carrier protein] => 3-Oxodecanoyl-[acp]. Octanoyl-[acp] + Malonyl-[acyl-carrier protein] <=> 3-Oxodecanoyl-[acp] + CO2 + Acyl-carrier protein (R04960, EC 2.3.1.179, 2.3.1.41). Catalysed by 3-oxoacyl-[acyl-carrier-protein] synthase I: fabB; 3-oxoacyl-[acyl-carrier-protein] synthase II: fabF, BPI_I889, BPI_I890.
Step 14: 3-Oxodecanoyl-[acp] <=> (3R)-3-Hydroxydecanoyl-[acyl-carrier protein]. (3R)-3-Hydroxydecanoyl-[acyl-carrier protein] + NADP+ <=> 3-Oxodecanoyl-[acp] + NADPH (R04534, EC 1.1.1.100). Catalysed by 3-oxoacyl-[acyl-carrier protein] reductase: fabG-1, fabG-3, BPI_II30, fabG, BPI_II832.
Step 15: (3R)-3-Hydroxydecanoyl-[acyl-carrier protein] <=> trans-Dec-2-enoyl-[acp]. (3R)-3-Hydroxydecanoyl-[acyl-carrier protein] <=> trans-Dec-2-enoyl-[acp] + H2O (R04535, EC 4.2.1.59). Catalysed by 3-hydroxyacyl-[acyl-carrier protein] dehydratase / trans-2-decenoyl-[acyl-carrier protein] isomerase: fabA; 3-hydroxyacyl-[acyl-carrier-protein] dehydratase: fabZ.
Step 16: trans-Dec-2-enoyl-[acp] <=> Decanoyl-[acp]. Decanoyl-[acp] + NAD+ <=> trans-Dec-2-enoyl-[acp] + NADH + H+ (R04961, EC 1.3.1.9). Catalysed by enoyl-[acyl-carrier protein] reductase I: fabI-2, fabI-1. Alternatively: Decanoyl-[acp] + NADP+ <=> trans-Dec-2-enoyl-[acp] + NADPH + H+ (R04962, EC 1.3.1.10). Catalysed by enoyl-[acyl-carrier protein] reductase I: fabI-2, fabI-1.
Step 17: Decanoyl-[acp] + Malonyl-[acyl-carrier protein] => 3-Oxododecanoyl-[acp]. Decanoyl-[acp] + Malonyl-[acyl-carrier protein] <=> 3-Oxododecanoyl-[acp] + CO2 + Acyl-carrier protein (R04963, EC 2.3.1.179, 2.3.1.41). Catalysed by 3-oxoacyl-[acyl-carrier-protein] synthase I: fabB; 3-oxoacyl-[acyl-carrier-protein] synthase II: fabF, BPI_I889, BPI_I890.
Step 18: 3-Oxododecanoyl-[acp] <=> (3R)-3-Hydroxydodecanoyl-[acyl-carrier protein]. (3R)-3-Hydroxydodecanoyl-[acyl-carrier protein] + NADP+ <=> 3-Oxododecanoyl-[acp] + NADPH + H+ (R04964, EC 1.1.1.100). Catalysed by 3-oxoacyl-[acyl-carrier protein] reductase: fabG-1, fabG-3, BPI_II30, fabG, BPI_II832.
Step 19: (3R)-3-Hydroxydodecanoyl-[acyl-carrier protein] <=> trans-Dodec-2-enoyl-[acp]. (3R)-3-Hydroxydodecanoyl-[acyl-carrier protein] <=> trans-Dodec-2-enoyl-[acp] + H2O (R04965, EC 4.2.1.59). Catalysed by 3-hydroxyacyl-[acyl-carrier protein] dehydratase / trans-2-decenoyl-[acyl-carrier protein] isomerase: fabA; 3-hydroxyacyl-[acyl-carrier-protein] dehydratase: fabZ.
Step 20: trans-Dodec-2-enoyl-[acp] <=> Dodecanoyl-[acyl-carrier protein]. Dodecanoyl-[acyl-carrier protein] + NAD+ <=> trans-Dodec-2-enoyl-[acp] + NADH + H+ (R04724, EC 1.3.1.9). Catalysed by enoyl-[acyl-carrier protein] reductase I: fabI-2, fabI-1. Alternatively: Dodecanoyl-[acyl-carrier protein] + NADP+ <=> trans-Dodec-2-enoyl-[acp] + NADPH + H+ (R04725, EC 1.3.1.10). Catalysed by enoyl-[acyl-carrier protein] reductase I: fabI-2, fabI-1.
Step 21: Dodecanoyl-[acyl-carrier protein] + Malonyl-[acyl-carrier protein] => 3-Oxotetradecanoyl-[acp]. Dodecanoyl-[acyl-carrier protein] + Malonyl-[acyl-carrier protein] <=> 3-Oxotetradecanoyl-[acp] + CO2 + Acyl-carrier protein (R04726, EC 2.3.1.179, 2.3.1.41). Catalysed by 3-oxoacyl-[acyl-carrier-protein] synthase I: fabB; 3-oxoacyl-[acyl-carrier-protein] synthase II: fabF, BPI_I889, BPI_I890.
Step 22: 3-Oxotetradecanoyl-[acp] <=> (3R)-3-Hydroxytetradecanoyl-[acyl-carrier protein]. (3R)-3-Hydroxytetradecanoyl-[acyl-carrier protein] + NADP+ <=> 3-Oxotetradecanoyl-[acp] + NADPH + H+ (R04566, EC 1.1.1.100). Catalysed by 3-oxoacyl-[acyl-carrier protein] reductase: fabG-1, fabG-3, BPI_II30, fabG, BPI_II832.
Step 23: (3R)-3-Hydroxytetradecanoyl-[acyl-carrier protein] <=> trans-Tetradec-2-enoyl-[acp]. (3R)-3-Hydroxytetradecanoyl-[acyl-carrier protein] <=> trans-Tetradec-2-enoyl-[acp] + H2O (R04568, EC 4.2.1.59). Catalysed by 3-hydroxyacyl-[acyl-carrier protein] dehydratase / trans-2-decenoyl-[acyl-carrier protein] isomerase: fabA; 3-hydroxyacyl-[acyl-carrier-protein] dehydratase: fabZ.
Step 24: trans-Tetradec-2-enoyl-[acp] <=> Tetradecanoyl-[acp]. Tetradecanoyl-[acp] + NAD+ <=> trans-Tetradec-2-enoyl-[acp] + NADH + H+ (R04966, EC 1.3.1.9). Catalysed by enoyl-[acyl-carrier protein] reductase I: fabI-2, fabI-1. Alternatively: Tetradecanoyl-[acp] + NADP+ <=> trans-Tetradec-2-enoyl-[acp] + NADPH + H+ (R04967, EC 1.3.1.10). Catalysed by enoyl-[acyl-carrier protein] reductase I: fabI-2, fabI-1.
Step 25: Tetradecanoyl-[acp] + Malonyl-[acyl-carrier protein] => 3-Oxohexadecanoyl-[acp]. Tetradecanoyl-[acp] + Malonyl-[acyl-carrier protein] <=> 3-Oxohexadecanoyl-[acp] + CO2 + Acyl-carrier protein (R04968, EC 2.3.1.179, 2.3.1.41). Catalysed by 3-oxoacyl-[acyl-carrier-protein] synthase I: fabB; 3-oxoacyl-[acyl-carrier-protein] synthase II: fabF, BPI_I889, BPI_I890.
Step 26: 3-Oxohexadecanoyl-[acp] <=> (3R)-3-Hydroxypalmitoyl-[acyl-carrier protein]. (3R)-3-Hydroxypalmitoyl-[acyl-carrier protein] + NADP+ <=> 3-Oxohexadecanoyl-[acp] + NADPH + H+ (R04543, EC 1.1.1.100). Catalysed by 3-oxoacyl-[acyl-carrier protein] reductase: fabG-1, fabG-3, BPI_II30, fabG, BPI_II832.
Step 27: (3R)-3-Hydroxypalmitoyl-[acyl-carrier protein] <=> trans-Hexadec-2-enoyl-[acp]. (3R)-3-Hydroxypalmitoyl-[acyl-carrier protein] <=> trans-Hexadec-2-enoyl-[acp] + H2O (R04544, EC 4.2.1.59). Catalysed by 3-hydroxyacyl-[acyl-carrier protein] dehydratase / trans-2-decenoyl-[acyl-carrier protein] isomerase: fabA; 3-hydroxyacyl-[acyl-carrier-protein] dehydratase: fabZ.
Step 28: trans-Hexadec-2-enoyl-[acp] <=> Hexadecanoyl-[acp]. Hexadecanoyl-[acp] + NAD+ <=> trans-Hexadec-2-enoyl-[acp] + NADH + H+ (R04969, EC 1.3.1.9). Catalysed by enoyl-[acyl-carrier protein] reductase I: fabI-2, fabI-1. Alternatively: Hexadecanoyl-[acp] + NADP+ <=> trans-Hexadec-2-enoyl-[acp] + NADPH + H+ (R04970, EC 1.3.1.10). Catalysed by enoyl-[acyl-carrier protein] reductase I: fabI-2, fabI-1.

Fatty acid biosynthesis, initiation (module M00082, complete in this genome)
Step 1: Acetyl-CoA <=> Malonyl-CoA. ATP + Acetyl-CoA + HCO3- <=> ADP + Orthophosphate + Malonyl-CoA (R00742, EC 6.4.1.2). Catalysed by acetyl-CoA carboxylase, biotin carboxylase subunit: accC (BPI_I946); acetyl-CoA carboxylase carboxyl transferase subunit alpha: accA (BPI_I2090); acetyl-CoA carboxylase carboxyl transferase subunit beta: accD (BPI_I2165); acetyl-CoA carboxylase biotin carboxyl carrier protein: accB (BPI_I947).
Step 2: Malonyl-CoA => Malonyl-[acyl-carrier protein]. Malonyl-CoA + Acyl-carrier protein <=> CoA + Malonyl-[acyl-carrier protein] (R01626, EC 2.3.1.39). Catalysed by [acyl-carrier-protein] S-malonyltransferase: fabD (BPI_I486).
Step 3: From the substrate of step 1: Acetyl-CoA => Acetyl-[acyl-carrier protein]. Reaction R01624. No gene is listed for this step.
Step 4: Acetyl-[acyl-carrier protein] + Malonyl-[acyl-carrier protein] => Acetoacetyl-[acp]. Reaction R04355 (fabB, fabF, BPI_I889, BPI_I890), as in step 1 of module M00083.
Alternative to steps 3-4: Acetyl-CoA + Malonyl-[acyl-carrier protein] => Acetoacetyl-[acp]. Acetyl-CoA + Malonyl-[acyl-carrier protein] <=> Acetoacetyl-[acp] + CoA + CO2 (R10707, EC 2.3.1.180). Catalysed by 3-oxoacyl-[acyl-carrier-protein] synthase III: fabH (BPI_I813), BPI_II471.

Further reactions
Hexadecanoic acid => Palmitoyl-CoA. ATP + Hexadecanoic acid + CoA <=> AMP + Palmitoyl-CoA + Diphosphate (R01280, EC 6.2.1.3). Catalysed by long-chain-fatty-acid---CoA ligase: fadD (BPI_I324).
Acyl-[acyl-carrier protein] + Malonyl-[acyl-carrier protein] => 3-Oxoacyl-[acyl-carrier protein]. Acyl-[acyl-carrier protein] + Malonyl-[acyl-carrier protein] <=> 3-Oxoacyl-[acyl-carrier protein] + CO2 + Acyl-carrier protein (R02768, EC 2.3.1.179, 2.3.1.41). Catalysed by 3-oxoacyl-[acyl-carrier-protein] synthase I: fabB; 3-oxoacyl-[acyl-carrier-protein] synthase II: fabF, BPI_I889, BPI_I890.
3-Oxoacyl-[acyl-carrier protein] <=> (3R)-3-Hydroxyacyl-[acyl-carrier protein]. (3R)-3-Hydroxyacyl-[acyl-carrier protein] + NADP+ <=> 3-Oxoacyl-[acyl-carrier protein] + NADPH + H+ (R02767, EC 1.1.1.100). Catalysed by 3-oxoacyl-[acyl-carrier protein] reductase: fabG-1, fabG-3, BPI_II30, fabG, BPI_II832.
(3R)-3-Hydroxyacyl-[acyl-carrier protein] <=> trans-2,3-Dehydroacyl-[acyl-carrier protein]. (3R)-3-Hydroxyacyl-[acyl-carrier protein] <=> trans-2,3-Dehydroacyl-[acyl-carrier protein] + H2O (R10208, EC 4.2.1.59). Catalysed by 3-hydroxyacyl-[acyl-carrier protein] dehydratase / trans-2-decenoyl-[acyl-carrier protein] isomerase: fabA; 3-hydroxyacyl-[acyl-carrier-protein] dehydratase: fabZ.
trans-2,3-Dehydroacyl-[acyl-carrier protein] <=> Acyl-[acyl-carrier protein]. Acyl-[acyl-carrier protein] + NAD+ <=> trans-2,3-Dehydroacyl-[acyl-carrier protein] + NADH + H+ (R01403, EC 1.3.1.9). Catalysed by enoyl-[acyl-carrier protein] reductase I: fabI-2, fabI-1.
trans-2,3-Dehydroacyl-[acyl-carrier protein] <=> Acyl-[acyl-carrier protein]. Acyl-[acyl-carrier protein] + NADP+ <=> trans-2,3-Dehydroacyl-[acyl-carrier protein] + NADPH + H+ (R01404, EC 1.3.1.10). Catalysed by enoyl-[acyl-carrier protein] reductase I: fabI-2, fabI-1.
Hexadecanoyl-[acp] + Malonyl-[acyl-carrier protein] => 3-Oxostearoyl-[acp]. Hexadecanoyl-[acp] + Malonyl-[acyl-carrier protein] <=> 3-Oxostearoyl-[acp] + Acyl-carrier protein + CO2 (R07762, EC 2.3.1.179, 2.3.1.41). Catalysed by 3-oxoacyl-[acyl-carrier-protein] synthase I: fabB; 3-oxoacyl-[acyl-carrier-protein] synthase II: fabF, BPI_I889, BPI_I890.
3-Oxostearoyl-[acp] <=> (3R)-3-Hydroxyoctadecanoyl-[acyl-carrier protein]. 3-Oxostearoyl-[acp] + NADPH + H+ <=> (3R)-3-Hydroxyoctadecanoyl-[acyl-carrier protein] + NADP+ (R07763, EC 1.1.1.100). Catalysed by 3-oxoacyl-[acyl-carrier protein] reductase: fabG-1, fabG-3, BPI_II30, fabG, BPI_II832.
(3R)-3-Hydroxyoctadecanoyl-[acyl-carrier protein] <=> (2E)-Octadecenoyl-[acp]. (3R)-3-Hydroxyoctadecanoyl-[acyl-carrier protein] <=> (2E)-Octadecenoyl-[acp] + H2O (R07764, EC 2.3.1.-, 4.2.1.-). Catalysed by 3-hydroxyacyl-[acyl-carrier-protein] dehydratase: fabZ.
(2E)-Octadecenoyl-[acp] <=> Octadecanoyl-[acyl-carrier protein]. (2E)-Octadecenoyl-[acp] + NADH + H+ <=> Octadecanoyl-[acyl-carrier protein] + NAD+ (R07765, EC 1.3.1.9). Catalysed by enoyl-[acyl-carrier protein] reductase I: fabI-2, fabI-1.
trans-Dec-2-enoyl-[acp] <=> cis-Dec-3-enoyl-[acp] (R07639, EC 5.3.3.14). Catalysed by 3-hydroxyacyl-[acyl-carrier protein] dehydratase / trans-2-decenoyl-[acyl-carrier protein] isomerase: fabA.
Long-chain fatty acid => Long-chain acyl-CoA. ATP + Long-chain fatty acid + CoA <=> AMP + Diphosphate + Long-chain acyl-CoA (R00390, EC 6.2.1.3). Catalysed by long-chain-fatty-acid---CoA ligase: fadD.

Other genes on the map
acpP (BPI_I488): acyl carrier protein [K02078]

Modules complete in this genome
beta-Oxidation, acyl-CoA synthesis (M00086)
Fatty acid biosynthesis, initiation (M00082)
Fatty acid biosynthesis, elongation (M00083)
